Path2Models BMID000000140805: Isoquinoline alkaloid biosynthesis
Organism: Serratia proteamaculans (strain 568)
2 reactions and 5 genes.
The model assigns no subsystems; reactions are grouped by the KEGG pathway of their KEGG reaction, so a group may be only a fragment of its pathway. Arrows are two-way because the pipeline did not curate directions.

- 2-oxoglutarate + L-tyrosine zwitterion <=> 3-(4-hydroxyphenyl)pyruvate + L-glutamate in the intracellular. L-tyrosine:2-oxoglutarate aminotransferase (EC 2.6.1.1, 2.6.1.5, 2.6.1.57, 2.6.1.9), encoded by Spro_1729 or Spro_4067 or Spro_1614 or Spro_3088 or Spro_4445.
- H(+) + H2O + dioxygen + L-tyrosine zwitterion <=> H(+) + NH4(+) + 3-(4-hydroxyphenyl)pyruvate + hydrogen peroxide in the intracellular. L-Tyrosine:oxygen oxidoreductase (deaminating) (EC 1.4.3.2), encoded by Spro_1614 or Spro_1729 or Spro_3088 or Spro_4067 or Spro_4445.

Genes: Spro_1729, Spro_4067, Spro_1614, Spro_3088, Spro_4445